L-threonine degradation via propanoate pathway in Sellimonas intestinalis

Class: Amino-acid degradation. Proteins placed by automatic annotation (unreviewed entries).

Sub-pathway: propanoate from L-threonine
Step 1 of 4: threonine ammonia-lyase (EC 4.3.1.19). Genes: DW016_02580 (A0A3E3K6C3)
  L-threonine = 2-oxobutanoate + NH4(+) [RHEA:22108]
